Porphyrin metabolism - Planktothrix pseudagardhii
KEGG pathway ppsu00860
Organism: Planktothrix pseudagardhii (Prokaryotes > Bacteria > Cyanobacteriota > Planktothrix)
Genes are placed on KEGG's reference pathway by orthology. The organism may not use every step.
Class: Metabolism > Metabolism of cofactors and vitamins

Heme biosynthesis, plants and bacteria, glutamate => heme (module M00121, complete in this genome):
1) L-Glutamate => L-Glutamyl-tRNA(Glu). tRNA(Glu) + L-Glutamate + ATP <=> L-Glutamyl-tRNA(Glu) + Diphosphate + AMP (R05578, EC 6.1.1.17). Catalysed by glutamyl-tRNA synthetase: gltX (NO713_00863).
2) L-Glutamyl-tRNA(Glu) => (S)-4-Amino-5-oxopentanoate. L-Glutamyl-tRNA(Glu) + NADPH + H+ <=> (S)-4-Amino-5-oxopentanoate + tRNA(Glu) + NADP+ (R04109, EC 1.2.1.70). Catalysed by glutamyl-tRNA reductase: hemA (NO713_04855).
3) (S)-4-Amino-5-oxopentanoate => 5-Aminolevulinate. 5-Aminolevulinate <=> (S)-4-Amino-5-oxopentanoate (R02272, EC 5.4.3.8). Catalysed by glutamate-1-semialdehyde 2,1-aminomutase: hemL (NO713_00706).
4) 5-Aminolevulinate => Porphobilinogen. 2 5-Aminolevulinate <=> Porphobilinogen + 2 H2O (R00036, EC 4.2.1.24). Catalysed by porphobilinogen synthase: hemB (NO713_02288).
5) Porphobilinogen => Hydroxymethylbilane. 4 Porphobilinogen + H2O <=> Hydroxymethylbilane + 4 Ammonia (R00084, EC 2.5.1.61). Catalysed by hydroxymethylbilane synthase: hemC (NO713_04920).
6) Hydroxymethylbilane => Uroporphyrinogen III. Hydroxymethylbilane <=> Uroporphyrinogen III + H2O (R03165, EC 4.2.1.75). Catalysed by uroporphyrinogen III methyltransferase / synthase: hemD (NO713_00078).
7) Uroporphyrinogen III => Coproporphyrinogen III. Uroporphyrinogen III <=> Coproporphyrinogen III + 4 CO2 (R03197, EC 4.1.1.37). Catalysed by uroporphyrinogen decarboxylase: hemE (NO713_04157).
8) Coproporphyrinogen III => Protoporphyrinogen IX. Coproporphyrinogen III + Oxygen <=> Protoporphyrinogen IX + 2 CO2 + 2 H2O (R03220, EC 1.3.3.3). Catalysed by coproporphyrinogen III oxidase: hemF1 (NO713_04847). Alternatively: Coproporphyrinogen III + 2 S-Adenosyl-L-methionine <=> Protoporphyrinogen IX + 2 CO2 + 2 L-Methionine + 2 5'-Deoxyadenosine (R06895, EC 1.3.98.3). Catalysed by oxygen-independent coproporphyrinogen III oxidase: hemN (NO713_03021).
9) Protoporphyrinogen IX => Protoporphyrin. Reaction R03222 or R09489 or R12605. No gene is listed for this step.
10) Protoporphyrin => Heme. Protoporphyrin + Fe2+ <=> Heme + 2 H+ (R00310, EC 4.98.1.1). Catalysed by protoporphyrin/coproporphyrin ferrochelatase: NO713_01573, hemH (NO713_05429).

Cobalamin biosynthesis, anaerobic, uroporphyrinogen III => sirohydrochlorin => cobyrinate a,c-diamide (module M00924, partly present):
1) Uroporphyrinogen III => Precorrin 2. 2 S-Adenosyl-L-methionine + Uroporphyrinogen III <=> 2 S-Adenosyl-L-homocysteine + Precorrin 2 (R03194, EC 2.1.1.107). Catalysed by uroporphyrin-III C-methyltransferase: cobA (NO713_04052); uroporphyrinogen III methyltransferase / synthase: hemD.
2) Precorrin 2 => Sirohydrochlorin. Reaction R03947. No gene is listed for this step.
3) Sirohydrochlorin => Cobalt-sirohydrochlorin. Sirohydrochlorin + Cobalt ion <=> Cobalt-sirohydrochlorin + 2 H+ (R05807, EC 4.99.1.3). Catalysed by sirohydrochlorin cobaltochelatase: cbiX (NO713_01259), cbiX (NO713_02089).
4) Cobalt-sirohydrochlorin => Cobalt-factor III. Cobalt-sirohydrochlorin + S-Adenosyl-L-methionine <=> Cobalt-factor III + S-Adenosyl-L-homocysteine (R05808, EC 2.1.1.151). Catalysed by precorrin-2/cobalt-factor-2 C20-methyltransferase: cobI (NO713_03980).
5) Cobalt-factor III => Cobalt-precorrin 4. S-Adenosyl-L-methionine + Cobalt-factor III + Reduced acceptor <=> S-Adenosyl-L-homocysteine + Cobalt-precorrin 4 + Acceptor (R11580, EC 2.1.1.272). Catalysed by cobalt-precorrin 5A hydrolase / cobalt-factor III methyltransferase / precorrin-3B C17-methyltransferase: cbiH60 (NO713_00083).
6) Cobalt-precorrin 4 => Cobalt-precorrin 5A. Cobalt-precorrin 4 + S-Adenosyl-L-methionine <=> Cobalt-precorrin 5A + S-Adenosyl-L-homocysteine (R05810, EC 2.1.1.271). Catalysed by precorrin-4/cobalt-precorrin-4 C11-methyltransferase: cbiF (NO713_04493).
7) Cobalt-precorrin 5A => Cobalt-precorrin 5B. Cobalt-precorrin 5A + H2O <=> Cobalt-precorrin 5B + Acetaldehyde (R07772, EC 3.7.1.12). Catalysed by cobalt-precorrin 5A hydrolase / cobalt-factor III methyltransferase / precorrin-3B C17-methyltransferase: cbiH60.
8) Cobalt-precorrin 5B => Cobalt-precorrin 6. Cobalt-precorrin 5B + S-Adenosyl-L-methionine <=> Cobalt-precorrin 6 + S-Adenosyl-L-homocysteine (R07773, EC 2.1.1.195). Catalysed by cobalt-precorrin-5B (C1)-methyltransferase: cbiD (NO713_03411).
9) Cobalt-precorrin 6 => Cobalt-dihydro-precorrin 6. Cobalt-precorrin 6 + NADH + H+ <=> Cobalt-dihydro-precorrin 6 + NAD+ (R05812, EC 1.3.1.106). Catalysed by precorrin-6A/cobalt-precorrin-6A reductase: cbiJ (NO713_02040).
10) Cobalt-dihydro-precorrin 6 => Cobalt-precorrin 7. Cobalt-dihydro-precorrin 6 + S-Adenosyl-L-methionine <=> Cobalt-precorrin 7 + S-Adenosyl-L-homocysteine + CO2 (R07774, EC 2.1.1.196). Catalysed by precorrin-6B C5,15-methyltransferase / cobalt-precorrin-6B C5,C15-methyltransferase: cbiET (NO713_02516); cobalt-precorrin-6B (C15)-methyltransferase: cbiT (NO713_04704).
11) Cobalt-precorrin 7 => Cobalt-precorrin 8. Cobalt-precorrin 7 + S-Adenosyl-L-methionine <=> Cobalt-precorrin 8 + S-Adenosyl-L-homocysteine (R07775, EC 2.1.1.289). Catalysed by precorrin-6B C5,15-methyltransferase / cobalt-precorrin-6B C5,C15-methyltransferase: cbiET.
12) Cobalt-precorrin 8 <=> Cobyrinate (R05814, EC 5.4.99.60). Catalysed by precorrin-8X/cobalt-precorrin-8 methylmutase: cbiC (NO713_02515), cbiC (NO713_04080).
13) Cobyrinate => Cob(II)yrinate a,c diamide. Cobyrinate + 2 L-Glutamine + 2 ATP + 2 H2O <=> Cob(II)yrinate a,c diamide + 2 L-Glutamate + 2 ADP + 2 Orthophosphate (R05815, EC 6.3.5.11). Catalysed by cobyrinic acid a,c-diamide synthase: cbiA (NO713_01499).

Cobalamin biosynthesis, aerobic, uroporphyrinogen III => precorrin 2 => cobyrinate a,c-diamide (module M00925, partly present):
1) Uroporphyrinogen III => Precorrin 2. Reaction R03194 (cobA, hemD), as in step 1 of module M00924.
2) Precorrin 2 => Precorrin 3A. S-Adenosyl-L-methionine + Precorrin 2 <=> S-Adenosyl-L-homocysteine + Precorrin 3A + H+ (R03948, EC 2.1.1.130). Catalysed by precorrin-2/cobalt-factor-2 C20-methyltransferase: cobI.
3) Precorrin 3A => Precorrin 3B. Reaction R05217. No gene is listed for this step.
4) Precorrin 3B => Precorrin 4. S-Adenosyl-L-methionine + Precorrin 3B <=> S-Adenosyl-L-homocysteine + Precorrin 4 (R05180, EC 2.1.1.131). Catalysed by cobalt-precorrin 5A hydrolase / cobalt-factor III methyltransferase / precorrin-3B C17-methyltransferase: cbiH60.
5) Precorrin 4 => Precorrin 5. S-Adenosyl-L-methionine + Precorrin 4 <=> S-Adenosyl-L-homocysteine + Precorrin 5 (R05181, EC 2.1.1.133). Catalysed by precorrin-4/cobalt-precorrin-4 C11-methyltransferase: cbiF.
6) Precorrin 5 => Precorrin 6X. Reaction R05219. No gene is listed for this step.
7) Precorrin 6X => Precorrin 6Y. Precorrin 6Y + NADP+ <=> Precorrin 6X + NADPH + H+ (R05150, EC 1.3.1.54). Catalysed by precorrin-6A/cobalt-precorrin-6A reductase: cbiJ.
8) Precorrin 6Y => Precorrin 8X. 2 S-Adenosyl-L-methionine + Precorrin 6Y <=> 2 S-Adenosyl-L-homocysteine + Precorrin 8X + CO2 (R05149, EC 2.1.1.132). Catalysed by precorrin-6B C5,15-methyltransferase / cobalt-precorrin-6B C5,C15-methyltransferase: cbiET.
9) Precorrin 8X <=> Hydrogenobyrinate (R05177, EC 5.4.99.61). Catalysed by precorrin-8X/cobalt-precorrin-8 methylmutase: cbiC.
10) Hydrogenobyrinate => Hydrogenobyrinate a,c diamide. Hydrogenobyrinate + 2 L-Glutamine + 2 ATP + 2 H2O <=> Hydrogenobyrinate a,c diamide + 2 Orthophosphate + 2 L-Glutamate + 2 ADP (R05224, EC 6.3.5.9). Catalysed by cobyrinic acid a,c-diamide synthase: cbiA.
11) Hydrogenobyrinate a,c diamide => Cob(II)yrinate a,c diamide. Hydrogenobyrinate a,c diamide + Cobalt ion + ATP + H2O <=> Cob(II)yrinate a,c diamide + Orthophosphate + ADP + H+ (R05227, EC 6.6.1.2). Catalysed by cobaltochelatase CobN: cobN (NO713_01771).

Cobalamin biosynthesis, cobyrinate a,c-diamide => cobalamin (module M00122, partly present):
1) Cob(II)yrinate a,c diamide => Adenosyl cobyrinate a,c diamide. 2 ATP + 2 Cob(II)yrinate a,c diamide + [Reduced NADPH---hemoprotein reductase] <=> 2 Triphosphate + 2 Adenosyl cobyrinate a,c diamide + [Oxidized NADPH---hemoprotein reductase] (R12184, EC 2.5.1.17). Catalysed by cob(I)alamin adenosyltransferase: cobO (NO713_01685).
2) Adenosyl cobyrinate a,c diamide => Adenosyl cobyrinate hexaamide. Adenosyl cobyrinate a,c diamide + 4 L-Glutamine + 4 ATP + 4 H2O <=> Adenosyl cobyrinate hexaamide + 4 L-Glutamate + 4 Orthophosphate + 4 ADP (R05225, EC 6.3.5.10). Catalysed by adenosylcobyric acid synthase: cobQ (NO713_03051).
3) Adenosyl cobyrinate hexaamide => Adenosyl cobinamide. ATP + Adenosyl cobyrinate hexaamide + (R)-1-Aminopropan-2-ol <=> ADP + Orthophosphate + Adenosyl cobinamide (R07302, EC 6.3.1.10). Catalysed by adenosylcobinamide-phosphate synthase: cobD (NO713_03577).
4) Adenosyl cobinamide => Adenosyl cobinamide phosphate. Adenosyl cobinamide + ATP <=> Adenosyl cobinamide phosphate + ADP (R05221, EC 2.7.1.156). Catalysed by adenosylcobinamide kinase / adenosylcobinamide-phosphate guanylyltransferase: cobP (NO713_05557). Alternatively: Adenosyl cobinamide + GTP <=> Adenosyl cobinamide phosphate + GDP (R06558, EC 2.7.1.156). Catalysed by adenosylcobinamide kinase / adenosylcobinamide-phosphate guanylyltransferase: cobP.
* Alternative to steps 3-4: Adenosyl cobyrinate hexaamide => Adenosyl cobinamide phosphate. Adenosyl cobyrinate hexaamide + D-1-Aminopropan-2-ol O-phosphate + ATP <=> Adenosyl cobinamide phosphate + ADP + Orthophosphate (R06529, EC 6.3.1.10). Catalysed by adenosylcobinamide-phosphate synthase: cobD.
5) Adenosyl cobinamide phosphate => Adenosine-GDP-cobinamide. Adenosyl cobinamide phosphate + GTP <=> Adenosine-GDP-cobinamide + Diphosphate (R05222, EC 2.7.7.62). Catalysed by adenosylcobinamide kinase / adenosylcobinamide-phosphate guanylyltransferase: cobP.
6) New starting compound: Dimethylbenzimidazole => N1-(5-Phospho-alpha-D-ribosyl)-5,6-dimethylbenzimidazole. Reaction R04148. No gene is listed for this step.
7) N1-(5-Phospho-alpha-D-ribosyl)-5,6-dimethylbenzimidazole => alpha-Ribazole. Reaction R04594. No gene is listed for this step.
8) Adenosine-GDP-cobinamide + alpha-Ribazole => Cobamide coenzyme. Cobamide coenzyme + GMP <=> Adenosine-GDP-cobinamide + alpha-Ribazole (R05223, EC 2.7.8.26). Catalysed by adenosylcobinamide-GDP ribazoletransferase: cobS (NO713_00564).

Further reactions:
* Coproporphyrin III => Fe-coproporphyrin III. Fe-coproporphyrin III + 2 H+ <=> Coproporphyrin III + Fe2+ (R11329, EC 4.99.1.9). Catalysed by protoporphyrin/coproporphyrin ferrochelatase: NO713_01573, hemH.
* Cob(I)yrinate a,c diamide => Adenosyl cobyrinate a,c diamide. Cob(I)yrinate a,c diamide + ATP <=> Adenosyl cobyrinate a,c diamide + Triphosphate (R05220, EC 2.5.1.17). Catalysed by cob(I)alamin adenosyltransferase: cobO.
* Uroporphyrinogen I => Coproporphyrinogen I. Uroporphyrinogen I <=> Coproporphyrinogen I + 4 CO2 (R04972, EC 4.1.1.37). Catalysed by uroporphyrinogen decarboxylase: hemE.
* Protoporphyrin => Magnesium protoporphyrin. ATP + Protoporphyrin + Magnesium cation + H2O <=> ADP + Orthophosphate + Magnesium protoporphyrin + 2 H+ (R03877, EC 6.6.1.1). Catalysed by magnesium chelatase subunit H: bchH (NO713_00561), CHLH (NO713_04520); magnesium chelatase subunit D: chlD (NO713_02656); magnesium chelatase subunit I: chlI (NO713_00853).
* Magnesium protoporphyrin => Magnesium protoporphyrin monomethyl ester. S-Adenosyl-L-methionine + Magnesium protoporphyrin <=> S-Adenosyl-L-homocysteine + Magnesium protoporphyrin monomethyl ester (R04237, EC 2.1.1.11). Catalysed by magnesium-protoporphyrin O-methyltransferase: chlM (NO713_00732).
* Magnesium protoporphyrin monomethyl ester => 13(1)-Hydroxy-magnesium-protoporphyrin IX 13-monomethyl ester. Magnesium protoporphyrin monomethyl ester + NADPH + H+ + Oxygen <=> 13(1)-Hydroxy-magnesium-protoporphyrin IX 13-monomethyl ester + NADP+ + H2O (R06265, EC 1.14.13.81). Catalysed by magnesium-protoporphyrin IX monomethyl ester (oxidative) cyclase: acsF3 (NO713_00620), acsF2 (NO713_03023).
* 13(1)-Hydroxy-magnesium-protoporphyrin IX 13-monomethyl ester => 13(1)-Oxo-magnesium-protoporphyrin IX 13-monomethyl ester. 13(1)-Hydroxy-magnesium-protoporphyrin IX 13-monomethyl ester + NADPH + H+ + Oxygen <=> 13(1)-Oxo-magnesium-protoporphyrin IX 13-monomethyl ester + NADP+ + 2 H2O (R06266, EC 1.14.13.81). Catalysed by magnesium-protoporphyrin IX monomethyl ester (oxidative) cyclase: acsF3, acsF2.
* 13(1)-Oxo-magnesium-protoporphyrin IX 13-monomethyl ester => Divinylprotochlorophyllide. 13(1)-Oxo-magnesium-protoporphyrin IX 13-monomethyl ester + NADPH + H+ + Oxygen <=> Divinylprotochlorophyllide + NADP+ + 2 H2O (R06267, EC 1.14.13.81). Catalysed by magnesium-protoporphyrin IX monomethyl ester (oxidative) cyclase: acsF3, acsF2.
* Protochlorophyllide => Chlorophyllide. Chlorophyllide + NADP+ <=> Protochlorophyllide + NADPH + H+ (R03845, EC 1.3.1.33). Catalysed by protochlorophyllide reductase: por (NO713_04146).
* Chlorophyllide => Chlorophyll a. Chlorophyllide + Phytyl diphosphate <=> Chlorophyll a + Diphosphate (R06284, EC 2.5.1.62). Catalysed by chlorophyll/bacteriochlorophyll a synthase: CHLG (NO713_02092).
* Bacteriochlorophyllide b => Geranylgeranyl bacteriochlorophyllide b. Bacteriochlorophyllide b + Geranylgeranyl diphosphate <=> Geranylgeranyl bacteriochlorophyllide b + Diphosphate (R11517, EC 2.5.1.133). Catalysed by chlorophyll/bacteriochlorophyll a synthase: CHLG.
* Geranylgeranyl bacteriochlorophyllide b => Bacteriochlorophyll b. Geranylgeranyl bacteriochlorophyllide b + 3 NADPH + 3 H+ <=> Bacteriochlorophyll b + 3 NADP+ (R11518, EC 1.3.1.111). Catalysed by geranylgeranyl diphosphate/geranylgeranyl-bacteriochlorophyllide a reductase: chlP (NO713_00939).
* Bacteriochlorophyllide a => Geranylgeranyl bacteriochlorophyllide a. Geranylgeranyl diphosphate + Bacteriochlorophyllide a <=> Geranylgeranyl bacteriochlorophyllide a + Diphosphate (R11514, EC 2.5.1.133). Catalysed by chlorophyll/bacteriochlorophyll a synthase: CHLG.
* Geranylgeranyl bacteriochlorophyllide a => Bacteriochlorophyll a. Bacteriochlorophyll a + 3 NADP+ <=> Geranylgeranyl bacteriochlorophyllide a + 3 NADPH + 3 H+ (R11226, EC 1.3.1.111). Catalysed by geranylgeranyl diphosphate/geranylgeranyl-bacteriochlorophyllide a reductase: chlP.
* Chlorophyllide b => Chlorophyll b. Chlorophyllide b + Phytyl diphosphate <=> Chlorophyll b + Diphosphate (R09067, EC 2.5.1.62). Catalysed by chlorophyll/bacteriochlorophyll a synthase: CHLG.
* Protochlorophyllide => Chlorophyllide. Chlorophyllide + Oxidized ferredoxin + 2 ADP + 2 Orthophosphate <=> Protochlorophyllide + Reduced ferredoxin + 2 ATP + 2 H2O (R06282, EC 1.3.7.7). Catalysed by light-independent protochlorophyllide reductase subunit L: chlL (NO713_02930); light-independent protochlorophyllide reductase subunit N: chlN (NO713_02932); light-independent protochlorophyllide reductase subunit B: chlB (NO713_00506).
* Divinylprotochlorophyllide => Divinyl chlorophyllide a. Divinyl chlorophyllide a + NADP+ <=> Divinylprotochlorophyllide + NADPH + H+ (R06286, EC 1.3.1.33). Catalysed by protochlorophyllide reductase: por.
* Divinylprotochlorophyllide => Protochlorophyllide. Protochlorophyllide + 2 Oxidized ferredoxin <=> Divinylprotochlorophyllide + 2 Reduced ferredoxin + 2 H+ (R11519, EC 1.3.7.13). Catalysed by 3,8-divinyl protochlorophyllide a 8-vinyl-reductase (ferredoxin): NO713_01543.
* 13(1)-Oxo-magnesium-protoporphyrin IX 13-monomethyl ester => Divinylprotochlorophyllide. 13(1)-Oxo-magnesium-protoporphyrin IX 13-monomethyl ester + S-Adenosyl-L-methionine <=> Divinylprotochlorophyllide + 5'-Deoxyadenosine + L-Methionine (R06270, EC 1.21.98.3). Catalysed by anaerobic magnesium-protoporphyrin IX monomethyl ester cyclase: bchE (NO713_02669).
* 13(1)-Hydroxy-magnesium-protoporphyrin IX 13-monomethyl ester => 13(1)-Oxo-magnesium-protoporphyrin IX 13-monomethyl ester. 13(1)-Hydroxy-magnesium-protoporphyrin IX 13-monomethyl ester + S-Adenosyl-L-methionine <=> 13(1)-Oxo-magnesium-protoporphyrin IX 13-monomethyl ester + 5'-Deoxyadenosine + L-Methionine (R06269, EC 1.21.98.3). Catalysed by anaerobic magnesium-protoporphyrin IX monomethyl ester cyclase: bchE.
* Magnesium protoporphyrin monomethyl ester => 13(1)-Hydroxy-magnesium-protoporphyrin IX 13-monomethyl ester. Magnesium protoporphyrin monomethyl ester + S-Adenosyl-L-methionine + H2O <=> 13(1)-Hydroxy-magnesium-protoporphyrin IX 13-monomethyl ester + 5'-Deoxyadenosine + L-Methionine (R06268, EC 1.21.98.3). Catalysed by anaerobic magnesium-protoporphyrin IX monomethyl ester cyclase: bchE.
* Fe2+ => Fe3+. Oxygen + 4 Fe2+ + 4 H+ <=> 4 Fe3+ + 2 H2O (R00078, EC 1.16.3.1). Catalysed by bacterioferritin: NO713_05315.
* Biliverdin => Bilirubin. Bilirubin + NAD+ <=> Biliverdin + NADH + H+ (R02391, EC 1.3.1.24). Catalysed by biliverdin reductase: Blvra (NO713_02938).
* Biliverdin => Bilirubin. Bilirubin + NADP+ <=> Biliverdin + NADPH + H+ (R02393, EC 1.3.1.24). Catalysed by biliverdin reductase: Blvra.
* Biliverdin => (3Z)-Phycocyanobilin. Biliverdin + 4 Reduced ferredoxin <=> (3Z)-Phycocyanobilin + 4 Oxidized ferredoxin (R05817, EC 1.3.7.5). Catalysed by phycocyanobilin:ferredoxin oxidoreductase: pcyA (NO713_05213).
* Heme => Heme O. Heme + H2O + trans,trans-Farnesyl diphosphate <=> Heme O + Diphosphate (R07411, EC 2.5.1.141). Catalysed by heme o synthase: ctaB (NO713_02577).
* Heme O => Heme A. Heme O + H2O + 2 Acceptor <=> Heme A + 2 Reduced acceptor (R07412, EC 1.17.99.9). Catalysed by heme a synthase: NO713_02578.
* Heme => Biliverdin + Fe2+. Heme + 6 Reduced ferredoxin + 3 Oxygen + 6 H+ <=> Biliverdin + Fe2+ + CO + 6 Oxidized ferredoxin + 3 H2O (R11579, EC 1.14.15.20). Catalysed by heme oxygenase (biliverdin-producing, ferredoxin): pbsA1 (NO713_03022), pbsA1 (NO713_04639).
* Cob(I)alamin => Cobamide coenzyme. ATP + Cob(I)alamin <=> Triphosphate + Cobamide coenzyme (R01492, EC 2.5.1.17). Catalysed by cob(I)alamin adenosyltransferase: cobO.
* Cobinamide => Adenosyl cobinamide. ATP + Cobinamide <=> Triphosphate + Adenosyl cobinamide (R07268, EC 2.5.1.17). Catalysed by cob(I)alamin adenosyltransferase: cobO.

Modules complete in this genome:
* Heme biosynthesis, plants and bacteria, glutamate => heme (M00121)
